# Protein translocation > nucleus

Organism: Cucumis sativus L.
Source: MapMan bin assignment (PLAZA 5.0)

Protein translocation > nucleus > nucleocytoplasmic transport (63):
CsaV3_2G015750, CsaV3_2G031840, CsaV3_6G009050, CsaV3_4G009380, CsaV3_3G019110, CsaV3_3G040740, CsaV3_5G000400, CsaV3_6G004440, CsaV3_3G021150, CsaV3_5G004460, CsaV3_1G036360, CsaV3_2G036160, CsaV3_2G002830, CsaV3_2G016250, CsaV3_7G034250, CsaV3_2G011850, CsaV3_6G000130, CsaV3_2G007200, CsaV3_5G010080, CsaV3_5G033760, CsaV3_4G003040, CsaV3_7G033090, CsaV3_5G030360, CsaV3_5G035150, CsaV3_4G023330,
CsaV3_2G030840, CsaV3_3G020140, CsaV3_1G001930, CsaV3_3G042810, CsaV3_2G004460, CsaV3_5G029430, CsaV3_6G052120, CsaV3_4G009280, CsaV3_7G034420, CsaV3_5G039870, CsaV3_3G007970, CsaV3_1G011010, CsaV3_2G013910, CsaV3_6G035760, CsaV3_7G023140, CsaV3_3G013520, CsaV3_4G006470, CsaV3_6G022590, CsaV3_1G023100, CsaV3_3G039830, CsaV3_2G006860, CsaV3_4G012200, CsaV3_7G027560, CsaV3_4G017480, CsaV3_7G002600,
CsaV3_7G035410, CsaV3_1G029680, CsaV3_5G015740, CsaV3_5G000380, CsaV3_6G038690, CsaV3_1G036350, CsaV3_1G029790, CsaV3_1G044360, CsaV3_2G007740, CsaV3_6G042900, CsaV3_6G045960, CsaV3_1G029700, CsaV3_1G045290

Identifier: 23.5
Parent bin: Protein translocation
Child terms with annotated genes: Protein translocation > nucleus > nucleocytoplasmic transport (63)
